5-methoxycarbonylmethyl-2-thiouridine-tRNA biosynthesis in Plasmodium falciparum 3D7

Class: tRNA modification. Proteins placed by automatic annotation (unreviewed entries).

Other members. Genes: PF3D7_0612600 (C6KSW9), PF3D7_1138100 (Q8IHY3)
